Organism: Propionimicrobium PCR01-08-3, genome GCF_030286045.1 (Actinomycetota); 18 of 24 orthologous groups of one pathway present.

- CysG, Uroporphyrinogen-III C-methyltransferase (COG0007; EC 2.1.1.107): QQ658_RS11005 (WP_286024897.1, 537 aa), QQ658_RS11840 (WP_286025043.1, 257 aa)
- CobF, Precorrin-2 methylase (COG2243; EC 2.1.1.130): QQ658_RS11890 (WP_286027111.1, 273 aa), QQ658_RS11915 (WP_286025055.1, 253 aa)
- CobJ, Precorrin-3B methylase (COG1010; EC 2.1.1.131): QQ658_RS11900 (WP_286025052.1, 586 aa)
- CobM, Precorrin-4 methylase (COG2875; EC 2.1.1.133;EC 2.1.1.271): QQ658_RS11910 (WP_286025054.1, 302 aa)
- CobK, Precorrin-6x reductase (COG2099; EC 1.3.1.54): QQ658_RS11835 (WP_286025042.1, 246 aa)
- CobL, Precorrin-6B methylase 1 (COG2241; EC 2.1.1.132): QQ658_RS11905 (WP_286025053.1, 221 aa)
- CobL, Precorrin-6B methylase 2 (COG2242; EC 2.1.1.132): QQ658_RS11845 (WP_286025044.1, 200 aa)
- CobH, Precorrin-8X methylmutase CbiC/CobH (COG2082; EC 5.4.99.61): QQ658_RS11870 (WP_286027109.1, 216 aa)
- CobB, Cobyrinic acid a,c-diamide synthase (COG1797; EC 6.3.5.9;EC6.3.5.11): QQ658_RS11820 (WP_286025041.1, 857 aa)
- CobN, Cobalamin biosynthesis protein CobN, Mg-chelatase (COG1429; EC 6.6.1.2): QQ658_RS00240 (WP_286025687.1, 394 aa)
- BtuR, ATP:corrinoid adenosyltransferase (COG2109; EC 2.5.1.17): QQ658_RS11825 (WP_286027108.1, 203 aa)
- PduO, Cob(II)alamin adenosyltransferase (COG2096; EC 2.5.1.17): QQ658_RS05630 (WP_286026678.1, 231 aa), QQ658_RS06755 (WP_286026882.1, 342 aa)
- CbiB, Cobalamin biosynthesis protein CobD/CbiB (COG1270; EC 6.3.1.10): QQ658_RS04050 (WP_286026390.1, 327 aa)
- CobU, Adenosyl cobinamide kinase/adenosyl cobinamide phosphate guanylyltransferase (COG2087; EC 2.7.7.62;EC 2.7.1.156): QQ658_RS09455 (WP_286024613.1, 181 aa)
- CobS, Cobalamin synthase CobS (adenosylcobinamide-GDP ribazoletransferase) (COG0368; EC 2.7.8.26): QQ658_RS09460 (WP_286024614.1, 296 aa)
- SirB, Sirohydrochlorin ferrochelatase (COG2138; EC 4.99.1.3): QQ658_RS07505 (WP_286024261.1, 269 aa), QQ658_RS11895 (WP_286025051.1, 408 aa)
- CbiG, Cobalt-precorrin 5A hydrolase (COG2073; EC 3.7.1.12): QQ658_RS11900 (WP_286025052.1, 586 aa)
- CobT, NaMN:DMB phosphoribosyltransferase (COG2038; EC 2.4.2.21): QQ658_RS01405 (WP_286025905.1, 684 aa)
Not found in this genome: CobT2 (COG4547), CobQ (COG1492), CobY (COG2266), CbiK (COG4822), CbiD (COG1903), CbiZ (COG1865)

Pathway or system: Cobalamine/B12 biosynthesis.
